Nucleotide metabolism > pyrimidines > catabolism > cytidine deaminase
Brassica napus, MapMan bin assignment (PLAZA 5.0)

Identifier: 6.2.4.2
Parent bin: Nucleotide metabolism > pyrimidines > catabolism

Genes assigned to this bin (12):
- A03p09280
- A03p58990
- A03p59000
- A05p20750
- A07p01170
- C07p02310
- C07p30700
- C07p56970
- C07p57000
- C07p57030
- C07p57040
- C09p14740
